MapMan bin: Protein homeostasis > ubiquitin-proteasome system > ubiquitin-fold protein deconjugation > ubiquitin deconjugation > UBP deubiquitinase activities > deubiquitinase (UBP23)
Species: Coffea canephora
Database: MapMan bin assignment (PLAZA 5.0)
Identifier: 19.2.3.1.1.8
Parent bin: Protein homeostasis > ubiquitin-proteasome system > ubiquitin-fold protein deconjugation > ubiquitin deconjugation > UBP deubiquitinase activities

Genes assigned to this bin (2):
- Cc06_g15070
- Cc11_g03310
